Vitamins and Cofactor Biosynthesis in Ehrlichia ruminantium str Welgevonden
Subsystem of EMBL GEMs Ehrlichia ruminantium str Welgevonden, a genome-scale metabolic model of Ehrlichia ruminantium str Welgevonden. It holds 4 reactions and 3 genes.
The model file names no subsystems; reactions are grouped by the subsystem or pathway that their identifiers have in BiGG, VMH, KEGG or MetaCyc, so a group may be only a fragment of its pathway.

- 4-Amino-5-hydroxymethyl-2-methylpyrimidine + CTP -> 4-Amino-2-methyl-5-phosphomethylpyrimidine + CDP + H+ in the cytosol. Hydroxymethylpyrimidine kinase (CTP), encoded by WP_011154877.1.
- 4-Amino-5-hydroxymethyl-2-methylpyrimidine + UTP -> 4-Amino-2-methyl-5-phosphomethylpyrimidine + H+ + UDP in the cytosol. Hydroxymethylpyrimidine kinase (UTP), encoded by WP_011154877.1.
- 2-C-methyl-D-erythritol 2,4-cyclodiphosphate + H+ + Ferredoxin (reduced form 4:2) -> 1-hydroxy-2-methyl-2-(E)-butenyl 4-diphosphate + H2O + Ferredoxin (oxidized form 4:2) in the cytosol. 2C-methyl-D-erythritol 2,4 cyclodiphosphate dehydratase, encoded by WP_011155154.1.
- D-4'-Phosphopantothenate + CTP + L-Cysteine -> N-((R)-4-Phosphopantothenoyl)-L-cysteine + CDP + H+ + Phosphate in the cytosol. Phosphopantothenate-cysteine ligase (EC 6.3.2.5), encoded by WP_011256139.1.